L-citrulline biosynthesis

Organism: Panicum hallii
Source: PhalliiCyc enzyme list, placed on PMN pathways by enzyme name (computationally predicted pathway/genome database)

Identifier: CITRULBIO-PWY
Pathway class: L-citrulline Biosynthesis
Linked pathways: L-proline -> L-proline biosynthesis I; L-glutamine -> L-glutamine biosynthesis I
Evidence in the reference record: computational

Summary (from the reference record of this pathway):
General Information: L-citrulline is a non-standard amino acid that is not normally incorporated into proteins during protein synthesis. The name citrulline was coined in 1930 from Citrullus lanatus var lanatus, the Latin name of the watermelon, from which it was first isolated. Citrulline might be an import metabolite involved in the shuttling of nitrogen between the mitochondrion and chloroplast. The existence of an ornithine-citrulline shuttle has been speculated. This shuttle would allow the safe transport of the toxic metabolite ammonia in the form of amino acids. The ornithine-citrulline shuttle also provides a means for the transport of carbon dioxide from mitochondria to plastids [PMID 16143558]. L-ornithine is an important precursor in the biosynthesis of polyamines. Note on the pathway's relevance in Arabidopsis: To the best of our knowledge, the pathway presented here has not been confirmed although all the steps of which it is composed have enzymes associated to them (experimentally demonstrated or not). For this reason, we have kept this pathway in the database until further evidence proves or disprove its existence. In plants, the conversion of L-glutamate to L-glutamate-5-semialdehyde is catalyzed by a bifunctional enzyme, δ1-pyrroline-5-carboxylate synthetase, that has both γ-glutamyl kinase and γ-glutamyl phosphate reductase activities [PMID 9223347].

Reaction steps:
1. L-glutamine + H2O => L-glutamate + ammonia + H+ (EC 3.5.1.38, 3.5.1.2; GLUTAMIN-RXN)
   enzyme: glutaminase, encoded by Pahal.1G024300
2. L-glutamate + ATP => γ-L-glutamyl 5-phosphate + ADP (EC 2.7.2.11; GLUTKIN-RXN)
   enzyme: glutamate 5-kinase, encoded by Pahal.3G255400, Pahal.5G090600
3. γ-L-glutamyl 5-phosphate + NADPH + H+ => L-glutamate 5-semialdehyde + phosphate + NADP+ (EC 1.2.1.41; GLUTSEMIALDEHYDROG-RXN)
   enzyme: glutamate-5-semialdehyde dehydrogenase, encoded by Pahal.3G255400, Pahal.5G090600
4. an electron-transfer quinone + L-proline [in] => an electron-transfer quinol + H+ [in] + (S)-1-pyrroline-5-carboxylate [in] (EC 1.5.5.2; RXN-14903; location: inner membrane (sensu Gram-negative Bacteria))
   enzyme: proline dehydrogenase, encoded by Pahal.9G393600
5. H+ + H2O + (S)-1-pyrroline-5-carboxylate <=> L-glutamate 5-semialdehyde (SPONTPRO-RXN; spontaneous)
6. L-glutamate + L-glutamate 5-semialdehyde => L-ornithine + 2-oxoglutarate (EC 2.6.1.13; ORNITHINE-GLU-AMINOTRANSFERASE-RXN)
   enzyme: ornithine aminotransferase, encoded by Pahal.9G154200
   follows step 3
7. H2O + L-arginine => urea + L-ornithine (EC 3.5.3.1; ARGINASE-RXN)
   enzyme: arginase, encoded by Pahal.7G008500
8. L-ornithine + carbamoyl phosphate <=> H+ + L-citrulline + phosphate (EC 2.1.3.3; ORNCARBAMTRANSFER-RXN)
   enzyme: ornithine carbamoyltransferase, encoded by Pahal.1G363500
   follows step 6

Genes (7): Pahal.1G024300, Pahal.3G255400, Pahal.5G090600, Pahal.9G393600, Pahal.9G154200, Pahal.7G008500, Pahal.1G363500
